Organism: Mus musculus (translated from human by orthology)
Evidence: text mining, prediction, high-throughput screens or automatic expansion of pathway diagrams; not curated as such by hand

Text-mined or predicted regulation:
1. Transcription factors without a cited paper, each regulates transcription of [this gene product]: Bcl11a, Chd2, E2f6, Ebf1, Egr1, Ep300, Mef2a, Mef2c, Nfkb1, Pax5, Sp1, Spi1, Srf, Zeb1 [ENCODE-distal]; Esr1 [PAZAR, DoRothEA confidence D]

Target: Cyb561a3
Identifier: Q6P1H1
Protein name: Lysosomal membrane ascorbate-dependent ferrireductase CYB561A3